Organism: Pseudomonas duriflava. Proteins placed by automatic annotation (unreviewed entries).

Member. Genes: IQ22_02382 (A0A562QAI6)
  apo-[aryl-carrier protein] + CoA = holo-[aryl-carrier protein] + adenosine 3',5'-bisphosphate + H(+) [RHEA:48404]
  apo-[peptidyl-carrier protein] + CoA = holo-[peptidyl-carrier protein] + adenosine 3',5'-bisphosphate + H(+) [RHEA:46228]

Pathway: enterobactin biosynthesis (siderophore biosynthesis) in Pseudomonas duriflava.
